Organism: Candidatus Chryseopegocella kryptomonas. Proteins placed by automatic annotation (unreviewed entries).

Member: acyl phosphate:glycerol-3-phosphate acyltransferase (EC 2.3.1.275). Genes: plsY (JGI23_01719, A0A0N7MYJ5)
  an acyl phosphate + sn-glycerol 3-phosphate = a 1-acyl-sn-glycero-3-phosphate + phosphate [RHEA:34075]

Pathway: phospholipid metabolism (lipid metabolism) in Candidatus Chryseopegocella kryptomonas.
